Quinolate metabolism in Strongylocentrotus purpuratus

Class: Secondary metabolite metabolism. Proteins placed by automatic annotation (unreviewed entries).

Member: aminocarboxymuconate-semialdehyde decarboxylase (EC 4.1.1.45). Genes: LOC115926101 (A0A7M7PB25)
  (2Z,4Z)-2-amino-3-carboxymuconate 6-semialdehyde + H(+) = 2-aminomuconate 6-semialdehyde + CO2 [RHEA:16557]
